Organism: Chlorocebus sabaeus
Source: Rat Genome Database Pathway Ontology annotations
Evidence codes: ISO sequence orthology

Genes annotated directly: ISO from SMPDB (5):
- CSAD (cysteine sulfinic acid decarboxylase)
- GAD1 (glutamate decarboxylase 1)
- ADO (2-aminoethanethiol dioxygenase)
- CDO1 (cysteine dioxygenase type 1)
- GGT6 (gamma-glutamyltransferase 6)

Pathway: taurine and hypotaurine metabolic pathway
Those metabolic reactions involved in the synthesis, utilization and/or degradation of taurine and hypotaurine.
Identifier: PW:0000165
Parent terms: is a metabolic pathway of other amino acids
